Amino sugar and nucleotide sugar metabolism - Eubacterium siraeum V10Sc8a
KEGG pathway esr00520
Organism: Eubacterium siraeum V10Sc8a (Prokaryotes > Bacteria > Clostridia > unclassified Oscillospiraceae)
Projected from a reference pathway through KEGG orthologs, so not all of it need apply to this organism.
Class: Metabolism > Glycan biosynthesis and metabolism

## UDP-Glc biosynthesis, Glc => UDP-Glc (module M00549, complete in this genome)
(1) alpha-D-Glucose => alpha-D-Glucose 6-phosphate. ATP + alpha-D-Glucose <=> ADP + alpha-D-Glucose 6-phosphate (R01786, EC 2.7.1.2). Catalysed by glucokinase: ES1_01100, ES1_17470.
(2) alpha-D-Glucose 6-phosphate <=> D-Glucose 1-phosphate. D-Glucose 1-phosphate <=> alpha-D-Glucose 6-phosphate (R00959, EC 5.4.2.2). Catalysed by phosphoglucomutase: ES1_08860.
(3) D-Glucose 1-phosphate <=> UDP-glucose. UTP + D-Glucose 1-phosphate <=> Diphosphate + UDP-glucose (R00289, EC 2.7.7.9). Catalysed by UTP--glucose-1-phosphate uridylyltransferase: ES1_07540.

## UDP-Galf biosynthesis, UDP-Glc => UDP-Galf (module M01004, complete in this genome)
(1) UDP-glucose <=> UDP-alpha-D-galactose (R00291, EC 5.1.3.2). Catalysed by UDP-glucose 4-epimerase: ES1_16660.
(2) UDP-alpha-D-galactose <=> UDP-alpha-D-galactofuranose (R00505, EC 5.4.99.9). Catalysed by UDP-galactopyranose mutase: ES1_08200, ES1_22670.

## Further reactions
D-Fructose 6-phosphate => D-Glucosamine 6-phosphate. L-Glutamine + D-Fructose 6-phosphate <=> L-Glutamate + D-Glucosamine 6-phosphate (R00768, EC 2.6.1.16). Catalysed by glutamine---fructose-6-phosphate transaminase (isomerizing): ES1_02640.
D-Fructose 6-phosphate <=> D-Mannose 6-phosphate. D-Mannose 6-phosphate <=> D-Fructose 6-phosphate (R00772, EC 5.3.1.8). Catalysed by mannose-6-phosphate isomerase: ES1_17460.
alpha-D-Galactose => alpha-D-Galactose 1-phosphate. ATP + alpha-D-Galactose <=> ADP + alpha-D-Galactose 1-phosphate (R01092, EC 2.7.1.6). Catalysed by galactokinase: ES1_08740.
Chitobiose => N-Acetyl-D-glucosamine. Chitobiose + H2O <=> 2 N-Acetyl-D-glucosamine (R00022, EC 3.2.1.52). Catalysed by beta-N-acetylhexosaminidase: ES1_22460.
alpha-D-Glucose 6-phosphate <=> beta-D-Fructose 6-phosphate (R02740, EC 5.3.1.9). Catalysed by glucose-6-phosphate isomerase: ES1_14350.
alpha-D-Glucose 6-phosphate <=> D-Fructose 6-phosphate (R13199, EC 5.3.1.9). Catalysed by glucose-6-phosphate isomerase: ES1_14350.
D-Glucose 1-phosphate <=> ADP-glucose. ATP + D-Glucose 1-phosphate <=> Diphosphate + ADP-glucose (R00948, EC 2.7.7.27). Catalysed by glucose-1-phosphate adenylyltransferase: ES1_11150, ES1_11160.
D-Glucose 1-phosphate <=> CDP-glucose. CTP + D-Glucose 1-phosphate <=> Diphosphate + CDP-glucose (R00956, EC 2.7.7.33). Catalysed by glucose-1-phosphate cytidylyltransferase: ES1_22720.
1,4-beta-D-Xylan => D-Xylose. D-Xylose + 1,4-beta-D-Xylan <=> 1,4-beta-D-Xylan + H2O (R01433, EC 3.2.1.37). Catalysed by xylan 1,4-beta-xylosidase: ES1_01670.
UDP-L-arabinose <=> UDP-L-arabinofuranose (R09009, EC 5.4.99.9). Catalysed by UDP-galactopyranose mutase: ES1_08200, ES1_22670.
Arabinan => L-Arabinose. Arabinan + H2O <=> Arabinan + L-Arabinose (R01762, EC 3.2.1.55). Catalysed by arabinoxylan arabinofuranohydrolase: ES1_23510, ES1_23520.

## Modules complete in this genome
UDP-Glc biosynthesis, Glc => UDP-Glc (M00549)
UDP-Galf biosynthesis, UDP-Glc => UDP-Galf (M01004)
